EMBL GEMs Dictyoglomus thermophilum H 6 12 H 6 12 ATCC 35947: Energy Metabolism
Organism: Dictyoglomus thermophilum H 6 12 H 6 12 ATCC 35947
6 reactions and 9 genes.
The model file names no subsystems; reactions are grouped by the subsystem or pathway that their identifiers have in BiGG, VMH, KEGG or MetaCyc, so a group may be only a fragment of its pathway.

- 2 Fe3+ [extracellular space] + Ubiquinol [cytosol] => 2 Fe2+ [extracellular space] + 2 H+ [extracellular space] + Ubiquinone [cytosol]. Quinon:iron(III) oxidoreductase, no gene assigned.
- 3 H+ [cytosol] + NADH [cytosol] + Ubiquinone [cytosol] => NAD+ [cytosol] + 2 H+ [extracellular space] + Ubiquinol [cytosol]. NADH dehydrogenase, encoded by WP_012546989.1 or WP_012547555.1 or WP_012547924.1.
- 3 H+ + NADH + Ferredoxin (reduced form 4:2) => 2 H2 + NAD+ + Ferredoxin (oxidized form 4:2) in the cytosol. Ferredoxin NADH linked hydrogenase, encoded by (WP_012547391.1 and WP_012548490.1 and WP_012548684.1) or (WP_012547481.1 and WP_012547555.1 and WP_012547924.1).
- 2 H2 + NADP+ + Ferredoxin (oxidized form 4:2) <=> 3 H+ + NADPH + Ferredoxin (reduced form 4:2) in the cytosol. Ferredoxin NADPH linked hydrogenase, encoded by WP_012547481.1 and WP_012547555.1 and WP_012547924.1.
- NADH + 2 Rubredoxin oxidized => H+ + NAD+ + 2 Rubredoxin reduced in the cytosol. Rubredoxin oxidoreductase, encoded by WP_012547478.1 and WP_012548671.1.
- 4 H+ + O2 + 4 Rubredoxin reduced => 2 H2O + 4 Rubredoxin oxidized in the cytosol. Rubredoxin oxygen reductase, no gene assigned.

Genes: WP_012547391.1, WP_012548490.1, WP_012548684.1, WP_012547481.1, WP_012547555.1, WP_012547924.1, WP_012546989.1, WP_012547478.1, WP_012548671.1